Gluconeogenesis in Mobilisporobacter senegalensis

Class: Carbohydrate biosynthesis. Proteins placed by automatic annotation (unreviewed entries).

Member: fructose-bisphosphatase (EC 3.1.3.11). Genes: fbp (EDD66_1136, A0A3N1XA47)
  beta-D-fructose 1,6-bisphosphate + H2O = beta-D-fructose 6-phosphate + phosphate [RHEA:11064]
Member: glucose-6-phosphate isomerase (EC 5.3.1.9). Genes: pgi (EDD66_11158, A0A3N1XEY8), pgi (EDD66_11352, A0A3N1XFR6)
  alpha-D-glucose 6-phosphate = beta-D-fructose 6-phosphate [RHEA:11816]
Member: triose-phosphate isomerase (EC 5.3.1.1). Genes: EDD66_11168 (A0A3N1XEZ7), tpiA (EDD66_10715, A0A3N1XLU2)
  D-glyceraldehyde 3-phosphate = dihydroxyacetone phosphate [RHEA:18585]
Member: L-serine ammonia-lyase (EC 4.3.1.17). Genes: EDD66_106178 (A0A3N1XMX5)
  L-serine = pyruvate + NH4(+) [RHEA:19169]
